EMBL GEMs Capnocytophaga haemolytica CCUG 32990: genome-scale metabolic model of Capnocytophaga haemolytica CCUG 32990
Built automatically with CarveMe from the RefSeq genome (Machado et al. 2018, PMID 30192979).

The model has 1260 reactions, 977 metabolites and 434 genes. Metabolites by compartment: cytosol 673, periplasm 173, extracellular space 131.
The model file names no subsystems; reactions are grouped by the subsystem or pathway that their identifiers have in BiGG, VMH, KEGG or MetaCyc, so a group may be only a fragment of its pathway.

Subsystems (reactions, genes):
- Exchange and demand reactions: 130, 0
- Cell Envelope Biosynthesis: 127, 35
- Glycerophospholipid metabolism: 104, 9
- Cofactor and Prosthetic Group Biosynthesis: 104, 83
- Nucleotide Salvage Pathway: 92, 39
- Transport, Inner Membrane: 78, 18
- Lipopolysaccharide Biosynthesis / Recycling: 66, 23
- Transport, Outer Membrane Porin: 62, 3
- Transport: 43, 19
- Alternate Carbon Metabolism: 40, 31
- Transport, extracellular: 33, 9
- Purine and Pyrimidine Biosynthesis: 21, 19
- Methionine Metabolism: 21, 9
- Inorganic Ion Transport and Metabolism: 19, 7
- Glycolysis / Gluconeogenesis: 19, 21
- Transport, Outer Membrane: 13, 6
- Murein Recycling: 13, 11
- Cysteine Metabolism: 13, 12
- Folate Metabolism: 13, 7
- Threonine and Lysine Metabolism: 13, 11
- Tyrosine, Tryptophan, and Phenylalanine Metabolism: 13, 10
- Membrane Lipid Metabolism: 12, 16
- Oxidative Phosphorylation: 11, 9
- Murein Biosynthesis: 10, 5
- Citric Acid Cycle: 9, 11
- Reactions with no subsystem: 9, 4
- Arginine and proline metabolism: 8, 9
- Pentose phosphate pathway: 8, 7
- 4 hydroxyphenylacetate catabolism: 7, 1
- Valine, leucine, and isoleucine metabolism: 7, 3
- Alanine and Aspartate Metabolism: 7, 8
- Glycine and Serine Metabolism: 7, 8
- Nitrogen metabolism: 6, 3
- NAD Metabolism: 6, 4
- Aromatic Compounds Degradation, B Ketoadipate pathway: 5, 1
- Aromatic Compound degradation: 5, 1
- Nucleotide Metabolism: 4, 4
- Pyrimidine metabolism: 4, 3
- Xylan Metabolism: 4, 1
- Glutamate metabolism: 4, 5
- Amino acids and related molecules: 4, 2
- Anaplerotic Reactions: 4, 4
- Riboflavin metabolism: 3, 3
- Nucleotides and nucleic acids: 3, 3
- Starch and sucrose metabolism: 3, 3
- Sterol Biosynthesis: 3, 1
- Fatty Acid Metabolism: 3, 0
- Glycine, serine, alanine, and threonine metabolism: 3, 3
- Histidine metabolism: 3, 3
- Lipids: 2, 1
- Pyruvate metabolism: 2, 2
- Fatty Acid Degradation: 2, 1
- TCA cycle: 2, 3
- Carbohydrates and related molecules: 2, 2
- Purine metabolism: 2, 2
- Folate biosynthesis: 2, 1
- Glucan Metabolism: 2, 2
- Laminarine Metabolism: 2, 2
- Membrane bioenergetics: 2, 1
- Biomass and maintenance functions: 2, 3
- Gluconeogenesis: 2, 1
- Respiration: 2, 1
- Ubiquinone and other terpenoid-quinone biosynthesis: 1, 1
- IMP Biosynthesis: 1, 2
- Glycerolipid metabolism: 1, 1
- Starch metabolism: 1, 1
- Sulfur metabolism: 1, 1
- Lysine biosynthesis: 1, 1
- UTP/CTP de novo Synthesis: 1, 0
- Fatty acid activation: 1, 1
- Central Metabolism: 1, 3
- Galactose metabolism: 1, 1
- Putative Transporters: 1, 1
- Glyoxylate Metabolism: 1, 0
- Glycogen Metabolism: 1, 1
- Calvin cycle/Pentose phosphate pathway: 1, 1
- Glutathione metabolism: 1, 1
- Butanoate metabolism: 1, 1
- Tyrosine metabolism: 1, 1
- Methylglyoxal Metabolism: 1, 1
- Wood Ljungadhl Pathway: 1, 0
- Respiratory chain: 1, 1
- Nicotinate and nicotinamide metabolism: 1, 1
- Nitrite metabolism: 1, 1
- Aromatic Acid Breakdown: 1, 1
- Vitamins and Cofactor Biosynthesis: 1, 1
- Amino Acid Metabolism: 1, 1
- Vitamin B6 metabolism: 1, 1
- Pyridoxine Metabolism: 1, 1
- Alternate Carbon source: 1, 0
- Nucleotides: 1, 2
- Glyoxylate and dicarboxylate metabolism: 1, 0
- Oxidoreduction of electron transfer metabolites: 1, 0
- FUM transport: 1, 1
- Lipopolysaccharide biosynthesis: 1, 1
- Cofactor and Prosthetic Group Metabolism: 1, 3
- Aromatic Compounds Degradation, Toluene Pathway: 1, 0

Biomass reaction Biomass reaction: 0.000215957 10-Formyltetrahydrofolate + 0.497466 L-Alanine + 0.000215957 S-Adenosyl-L-methionine + 0.286451 L-Arginine + 0.233442 L-Asparagine + 0.233442 L-Aspartate + 52.4155 ATP + 0.00504062 Calcium + 0.00504062 Chloride + 0.000557809 Coenzyme A + 9.68419e-05 Co2+ + 0.129292 CTP + 0.000686609 Cu2+ + 0.0886878 L-Cysteine + 0.0253397 DATP + 0.0261638 DCTP + 0.0261638 DGTP + 0.0253397 DTTP + 0.000215957 Flavin adenine dinucleotide oxidized + 0.00650293 Fe2+ + 0.00756142 Fe3+ + 0.254849 L-Glutamine + 0.254849 L-Glutamate + 0.59329 Glycine + 0.208303 GTP + 47.0666 H2O + 0.0917461 L-Histidine + 0.281354 L-Isoleucine + 0.189029 Potassium + 0.436303 L-Leucine + 0.332324 L-Lysine + 0.148832 L-Methionine + 0.00840103 Magnesium + 0.000215957 5,10-Methylenetetrahydrofolate + 0.000669178 Mn2+ + 9.68419e-05 Menaquinol 8 + 0.00177318 Nicotinamide adenine dinucleotide + 0.000432883 Nicotinamide adenine dinucleotide phosphate + 0.179414 L-Phenylalanine + 0.214074 L-Proline + 0.000215957 Pyridoxal 5'-phosphate + 0.000215957 Riboflavin + 0.208977 L-Serine + 0.004201 Sulfate + 0.000215957 5,6,7,8-Tetrahydrofolate + 0.000215957 Thiamine diphosphate + 0.245675 L-Threonine + 0.0550478 L-Tryptophan + 0.133541 L-Tyrosine + 0.0968419 Undecaprenyl-diphospho-N-acetylmuramoyl-(N-acetylglucosamine)-L-ala-D-glu-meso-2,6-diaminopimeloyl-D-ala-D-ala + 0.139553 UTP + 0.409798 L-Valine + 0.000330231 Zinc => 52.2462 ADP + 52.2462 H+ + 52.242 Phosphate + 0.749462 Diphosphate